A KEGG organism pathway
Organism: Ensifer canadensis (Prokaryotes > Bacteria > Alphaproteobacteria > Ensifer)
The steps and any description are KEGG's general ones. This genome's genes are matched to them by orthology.

Reactions
- UDP-glucose <=> UDP-glucuronate. UDP-glucose + H2O + 2 NAD+ <=> UDP-glucuronate + 2 NADH + 2 H+ (R00286, EC 1.1.1.22). Catalysed by UDPglucose 6-dehydrogenase: rkpK (J3R84_03975).
- D-Xylulose <=> D-Xylulose 5-phosphate. ATP + D-Xylulose <=> ADP + D-Xylulose 5-phosphate (R01639, EC 2.7.1.17). Catalysed by xylulokinase: xylB (J3R84_15600).
- D-Glucose 1-phosphate => UDP-glucose. UTP + D-Glucose 1-phosphate <=> Diphosphate + UDP-glucose (R00289, EC 2.7.7.9). Catalysed by UTP--glucose-1-phosphate uridylyltransferase: galU (J3R84_15105), J3R84_24430, J3R84_33600.
- D-Mannonate <=> 2-Dehydro-3-deoxy-D-gluconate. D-Mannonate <=> 2-Dehydro-3-deoxy-D-gluconate + H2O (R05606, EC 4.2.1.8). Catalysed by mannonate dehydratase: uxuA (J3R84_20535), J3R84_20565.
- D-Tagaturonate => D-Altronate. D-Altronate + NAD+ <=> D-Tagaturonate + NADH + H+ (R02555, EC 1.1.1.58). Catalysed by tagaturonate reductase: J3R84_17770.
- 3-Dehydro-L-gulonate => 3-Dehydro-L-gulonate 6-phosphate. 3-Dehydro-L-gulonate + ATP <=> 3-Dehydro-L-gulonate 6-phosphate + ADP (R07127, EC 2.7.1.53). Catalysed by L-xylulokinase: J3R84_21875.
- L-Xylulose <=> L-Xylulose 5-phosphate. ATP + L-Xylulose <=> ADP + L-Xylulose 5-phosphate (R01901, EC 2.7.1.53). Catalysed by L-xylulokinase: J3R84_21875.
- L-Xylulose <=> L-Lyxose (R01906, EC 5.3.1.-). Catalysed by L-rhamnose isomerase / sugar isomerase: rhaI (J3R84_01290).
- 2,5-Dioxopentanoate => 2-Oxoglutarate. 2,5-Dioxopentanoate + NADP+ + H2O <=> 2-Oxoglutarate + NADPH + H+ (R00264, EC 1.2.1.26). Catalysed by 2,5-dioxopentanoate dehydrogenase: J3R84_21140, J3R84_35640.
- 2,5-Dioxopentanoate => 2-Oxoglutarate. 2,5-Dioxopentanoate + NAD+ + H2O <=> 2-Oxoglutarate + NADH + H+ (R11768, EC 1.2.1.-). Catalysed by alpha-ketoglutaric semialdehyde dehydrogenase: J3R84_12765, J3R84_31170, J3R84_32805.
- D-Xylose <=> D-Xylulose (R01432, EC 5.3.1.5). Catalysed by xylose isomerase: xylA (J3R84_15590).
- D-Xylulose <=> D-Lyxose (R01898, EC 5.3.1.15). Catalysed by D-lyxose ketol-isomerase: J3R84_08655.
- Pectate => 4-(4-Deoxy-alpha-D-gluc-4-enuronosyl)-D-galacturonate. Pectate <=> 4-(4-Deoxy-alpha-D-gluc-4-enuronosyl)-D-galacturonate + Pectate (R02361, EC 4.2.2.2). Catalysed by pectate lyase: J3R84_29020.
- 5-Dehydro-4-deoxy-D-glucuronate <=> (4S)-4,6-Dihydroxy-2,5-dioxohexanoate (R04383, EC 5.3.1.17). Catalysed by 4-deoxy-L-threo-5-hexosulose-uronate ketol-isomerase: kduI (J3R84_34820), kduI (J3R84_35630).
- 4-Deoxy-L-threo-hex-4-enopyranuronate <=> 5-Dehydro-4-deoxy-D-glucuronate (R13196, EC 4.2.99.25). Catalysed by unsaturated pyranuronate lyase: J3R84_35655.
- 2-Dehydro-3-deoxy-D-gluconate <=> (4S)-4,6-Dihydroxy-2,5-dioxohexanoate. 2-Dehydro-3-deoxy-D-gluconate + NAD+ <=> (4S)-4,6-Dihydroxy-2,5-dioxohexanoate + NADH + H+ (R01542, EC 1.1.1.127). Catalysed by 2-dehydro-3-deoxy-D-gluconate 5-dehydrogenase: kduD (J3R84_34815), kduD (J3R84_35625).
- D-Ribulose 5-phosphate <=> D-Xylulose 5-phosphate (R01529, EC 5.1.3.1). Catalysed by ribulose-phosphate 3-epimerase: rpe (J3R84_07685).
- D-Ribulose <=> D-Ribulose 5-phosphate. ATP + D-Ribulose <=> ADP + D-Ribulose 5-phosphate (R01526, EC 2.7.1.47). Catalysed by D-ribulokinase: J3R84_13335; D-ribulokinase: J3R84_11395.
- D-Ribulose 1-phosphate <=> Glycerone phosphate + Glycolaldehyde (R12696, EC 4.1.2.17). Catalysed by L-fuculose-phosphate aldolase: J3R84_26575.

This pathway is Pentose and glucuronate interconversions - Ensifer canadensis.
KEGG pathway ecaa00040
Class: Metabolism > Carbohydrate metabolism
